Organism: Vreelandella sulfidaeris. Proteins placed by automatic annotation (unreviewed entries).

Sub-pathway: IMP from 5-formamido-1-(5-phospho-D-ribosyl)imidazole-4-carboxamide
Step 1 of 1: IMP cyclohydrolase (EC 3.5.4.10); phosphoribosylaminoimidazolecarboxamide formyltransferase (EC 2.1.2.3). Genes: purH (DQ400_01100, A0A365TU71)
  IMP + H2O = 5-formamido-1-(5-phospho-D-ribosyl)imidazole-4-carboxamide [RHEA:18445]
  (6R)-10-formyltetrahydrofolate + 5-amino-1-(5-phospho-beta-D-ribosyl)imidazole-4-carboxamide = 5-formamido-1-(5-phospho-D-ribosyl)imidazole-4-carboxamide + (6S)-5,6,7,8-tetrahydrofolate [RHEA:22192]

Sub-pathway: N(1)-(5-phospho-D-ribosyl)glycinamide from 5-phospho-alpha-D-ribose 1-diphosphate
Step 1 of 2: amidophosphoribosyltransferase (EC 2.4.2.14). Genes: purF (DQ400_09950, A0A365TQC5)
  5-phospho-beta-D-ribosylamine + L-glutamate + diphosphate = 5-phospho-alpha-D-ribose 1-diphosphate + L-glutamine + H2O [RHEA:14905]
Step 2 of 2: phosphoribosylamine--glycine ligase (EC 6.3.4.13). Genes: purD (DQ400_12415, A0A365TP21)
  5-phospho-beta-D-ribosylamine + glycine + ATP = N(1)-(5-phospho-beta-D-ribosyl)glycinamide + ADP + phosphate + H(+) [RHEA:17453]

Sub-pathway: N(2)-formyl-N(1)-(5-phospho-D-ribosyl)glycinamide from N(1)-(5-phospho-D-ribosyl)glycinamide (10-formyl THF route)
Step 1 of 1: phosphoribosylglycinamide formyltransferase 1 (EC 2.1.2.2). Genes: purN (DQ400_10015, A0A365TND8)
  N(1)-(5-phospho-beta-D-ribosyl)glycinamide + (6R)-10-formyltetrahydrofolate = N(2)-formyl-N(1)-(5-phospho-beta-D-ribosyl)glycinamide + (6S)-5,6,7,8-tetrahydrofolate + H(+) [RHEA:15053]

Sub-pathway: 5-amino-1-(5-phospho-D-ribosyl)imidazole from N(2)-formyl-N(1)-(5-phospho-D-ribosyl)glycinamide
Step 1 of 2: phosphoribosylformylglycinamidine synthase (EC 6.3.5.3). Genes: purL (DQ400_06615, A0A365TPY8)
  N(2)-formyl-N(1)-(5-phospho-beta-D-ribosyl)glycinamide + L-glutamine + ATP + H2O = 2-formamido-N(1)-(5-O-phospho-beta-D-ribosyl)acetamidine + L-glutamate + ADP + phosphate + H(+) [RHEA:17129]
Step 2 of 2: phosphoribosylformylglycinamidine cyclo-ligase (EC 6.3.3.1). Genes: purM (DQ400_10020, A0A365TRG1)
  2-formamido-N(1)-(5-O-phospho-beta-D-ribosyl)acetamidine + ATP = 5-amino-1-(5-phospho-beta-D-ribosyl)imidazole + ADP + phosphate + H(+) [RHEA:23032]

Sub-pathway: 5-amino-1-(5-phospho-D-ribosyl)imidazole-4-carboxylate from 5-amino-1-(5-phospho-D-ribosyl)imidazole (N5-CAIR route)
Step 2 of 2: 5-(carboxyamino)imidazole ribonucleotide mutase (EC 5.4.99.18). Genes: purE (DQ400_12125, A0A365TN40)
  5-carboxyamino-1-(5-phospho-D-ribosyl)imidazole + H(+) = 5-amino-1-(5-phospho-D-ribosyl)imidazole-4-carboxylate [RHEA:13193]

Sub-pathway: 5-amino-1-(5-phospho-D-ribosyl)imidazole-4-carboxamide from 5-amino-1-(5-phospho-D-ribosyl)imidazole-4-carboxylate
Step 1 of 2: phosphoribosylaminoimidazolesuccinocarboxamide synthase (EC 6.3.2.6). Genes: purC (DQ400_06685, A0A365TPZ8)
  5-amino-1-(5-phospho-D-ribosyl)imidazole-4-carboxylate + L-aspartate + ATP = (2S)-2-[5-amino-1-(5-phospho-beta-D-ribosyl)imidazole-4-carboxamido]succinate + ADP + phosphate + 2 H(+) [RHEA:22628]
Step 2 of 2: adenylosuccinate lyase (EC 4.3.2.2). Genes: DQ400_14210 (A0A365TL53)
  N(6)-(1,2-dicarboxyethyl)-AMP = fumarate + AMP [RHEA:16853]
  (2S)-2-[5-amino-1-(5-phospho-beta-D-ribosyl)imidazole-4-carboxamido]succinate = 5-amino-1-(5-phospho-beta-D-ribosyl)imidazole-4-carboxamide + fumarate [RHEA:23920]

Sub-pathway: formate from 10-formyl-5,6,7,8-tetrahydrofolate
Step 1 of 1: formyltetrahydrofolate deformylase (EC 3.5.1.10). Genes: purU (DQ400_10135, A0A365TQF7)
  (6R)-10-formyltetrahydrofolate + H2O = (6S)-5,6,7,8-tetrahydrofolate + formate + H(+) [RHEA:19833]

Pathway: IMP biosynthesis via de novo pathway (purine metabolism) in Vreelandella sulfidaeris.
